Syt13
Organism: Mus musculus (translated from human by orthology)
Evidence: text mining, prediction, high-throughput screens or automatic expansion of pathway diagrams; not curated as such by hand
Identifier: Q9EQT6
Protein name: Synaptotagmin-13

Text-mined or predicted regulation:
Transcription factors without a cited paper, each regulates transcription of Syt13: Ctcf, Egr1, Esr1, Ets1, Fos, Hnf4a, Mitf, Prdm14, Runx1, Sox2, Stat1, Tfap2c [PAZAR, DoRothEA confidence D]; Foxa1 [ARACNe-GTEx, PAZAR, DoRothEA confidence D]